Nitrate reduction (assimilation) in Hydrogenophaga crocea

Class: Nitrogen metabolism. Proteins placed by automatic annotation (unreviewed entries).

Other members. Genes: G9Q37_03085 (A0A6G8IDN9)
